L-phenylalanine biosynthesis in Thermogemmata fonticola

Class: Amino-acid biosynthesis. Proteins placed by automatic annotation (unreviewed entries).

Sub-pathway: phenylpyruvate from prephenate
Step 1 of 1: prephenate dehydratase (EC 4.2.1.51); chorismate mutase (EC 5.4.99.5). Genes: pheA (H0921_02320, A0A7V8VBH9)
  prephenate + H(+) = 3-phenylpyruvate + CO2 + H2O [RHEA:21648]
  chorismate = prephenate [RHEA:13897]
